ecHumanGEM (ecModels, model): Transport reactions (part 14 of 33)
Organism: Homo sapiens
8134 reactions and 608 genes.

- 4.6296e-05 prot_P05413 [cytosol] + pmet_HMR_0167_REV [cytosol] → hexanoic acid [extracellular]. (reversible) (No2), encoded by FABP3.
- 4.6296e-05 prot_Q6PCB7 [cytosol] + pmet_HMR_0167_REV [cytosol] → hexanoic acid [extracellular]. (reversible) (No3), encoded by SLC27A1.
- 4.6296e-05 prot_P16671 [cytosol] + pmet_HMR_0167_REV [cytosol] → hexanoic acid [extracellular]. (reversible) (No4), encoded by CD36.
- 4.6296e-05 prot_Q5K4L6 [cytosol] + pmet_HMR_0167_REV [cytosol] → hexanoic acid [extracellular]. (reversible) (No5), encoded by SLC27A3.
- 4.6296e-05 prot_P12104 [cytosol] + pmet_HMR_0167_REV [cytosol] → hexanoic acid [extracellular]. (reversible) (No6), encoded by FABP2.
- 4.6296e-05 prot_P07148 [cytosol] + pmet_HMR_0167_REV [cytosol] → hexanoic acid [extracellular]. (reversible) (No7), encoded by FABP1.
- 4.6296e-05 prot_O15540 [cytosol] + pmet_HMR_0167_REV [cytosol] → hexanoic acid [extracellular]. (reversible) (No8), encoded by FABP7.
- 4.6296e-05 prot_Q01469 [cytosol] + pmet_HMR_0167_REV [cytosol] → hexanoic acid [extracellular]. (reversible) (No9), encoded by FABP5.
- 4.6296e-05 prot_Q6P1M0 [cytosol] + pmet_HMR_0167_REV [cytosol] → hexanoic acid [extracellular]. (reversible) (No10), encoded by SLC27A4.
- 4.6296e-05 prot_P51161 [cytosol] + pmet_HMR_0167_REV [cytosol] → hexanoic acid [extracellular]. (reversible) (No11), encoded by FABP6.
- 4.6296e-05 prot_P15090 [cytosol] + pmet_HMR_0167_REV [cytosol] → hexanoic acid [extracellular]. (reversible) (No12), encoded by FABP4.
- 4.6296e-05 prot_A6NFH5 [cytosol] + pmet_HMR_0167_REV [cytosol] → hexanoic acid [extracellular]. (reversible) (No13), encoded by FABP12.
- 4.6296e-05 prot_Q0Z7S8 [cytosol] + pmet_HMR_0167_REV [cytosol] → hexanoic acid [extracellular]. (reversible) (No14), encoded by FABP9.
- 4.6296e-05 prot_P05413 [cytosol] + pmet_HMR_0167 [extracellular] → hexanoic acid [cytosol]. (No2), encoded by FABP3.
- 4.6296e-05 prot_Q6PCB7 [cytosol] + pmet_HMR_0167 [extracellular] → hexanoic acid [cytosol]. (No3), encoded by SLC27A1.
- 4.6296e-05 prot_P16671 [cytosol] + pmet_HMR_0167 [extracellular] → hexanoic acid [cytosol]. (No4), encoded by CD36.
- 4.6296e-05 prot_Q5K4L6 [cytosol] + pmet_HMR_0167 [extracellular] → hexanoic acid [cytosol]. (No5), encoded by SLC27A3.
- 4.6296e-05 prot_P12104 [cytosol] + pmet_HMR_0167 [extracellular] → hexanoic acid [cytosol]. (No6), encoded by FABP2.
- 4.6296e-05 prot_P07148 [cytosol] + pmet_HMR_0167 [extracellular] → hexanoic acid [cytosol]. (No7), encoded by FABP1.
- 4.6296e-05 prot_O15540 [cytosol] + pmet_HMR_0167 [extracellular] → hexanoic acid [cytosol]. (No8), encoded by FABP7.
- 4.6296e-05 prot_Q01469 [cytosol] + pmet_HMR_0167 [extracellular] → hexanoic acid [cytosol]. (No9), encoded by FABP5.
- 4.6296e-05 prot_Q6P1M0 [cytosol] + pmet_HMR_0167 [extracellular] → hexanoic acid [cytosol]. (No10), encoded by SLC27A4.
- 4.6296e-05 prot_P51161 [cytosol] + pmet_HMR_0167 [extracellular] → hexanoic acid [cytosol]. (No11), encoded by FABP6.
- 4.6296e-05 prot_P15090 [cytosol] + pmet_HMR_0167 [extracellular] → hexanoic acid [cytosol]. (No12), encoded by FABP4.
- 4.6296e-05 prot_A6NFH5 [cytosol] + pmet_HMR_0167 [extracellular] → hexanoic acid [cytosol]. (No13), encoded by FABP12.
- 4.6296e-05 prot_Q0Z7S8 [cytosol] + pmet_HMR_0167 [extracellular] → hexanoic acid [cytosol]. (No14), encoded by FABP9.
- nonanoic acid → pmet_HMR_0176 in the extracellular. (arm), encoded by SLC27A6 or FABP3 or SLC27A1 or CD36 or SLC27A3 or FABP2 or FABP1 or FABP7 or FABP5 or SLC27A4 or FABP6 or FABP4 or FABP12 or FABP9.
- 4.6296e-05 prot_Q9Y2P4 [cytosol] + pmet_HMR_0176 [extracellular] → nonanoic acid [cytosol]. (No1), encoded by SLC27A6.
- nonanoic acid → pmet_HMR_0176_REV in the cytosol. (reversible) (arm), encoded by SLC27A6 or FABP3 or SLC27A1 or CD36 or SLC27A3 or FABP2 or FABP1 or FABP7 or FABP5 or SLC27A4 or FABP6 or FABP4 or FABP12 or FABP9.
- 4.6296e-05 prot_Q9Y2P4 [cytosol] + pmet_HMR_0176_REV [cytosol] → nonanoic acid [extracellular]. (reversible) (No1), encoded by SLC27A6.
- 4.6296e-05 prot_P05413 [cytosol] + pmet_HMR_0176_REV [cytosol] → nonanoic acid [extracellular]. (reversible) (No2), encoded by FABP3.
- 4.6296e-05 prot_Q6PCB7 [cytosol] + pmet_HMR_0176_REV [cytosol] → nonanoic acid [extracellular]. (reversible) (No3), encoded by SLC27A1.
- 4.6296e-05 prot_P16671 [cytosol] + pmet_HMR_0176_REV [cytosol] → nonanoic acid [extracellular]. (reversible) (No4), encoded by CD36.
- 4.6296e-05 prot_Q5K4L6 [cytosol] + pmet_HMR_0176_REV [cytosol] → nonanoic acid [extracellular]. (reversible) (No5), encoded by SLC27A3.
- 4.6296e-05 prot_P12104 [cytosol] + pmet_HMR_0176_REV [cytosol] → nonanoic acid [extracellular]. (reversible) (No6), encoded by FABP2.
- 4.6296e-05 prot_P07148 [cytosol] + pmet_HMR_0176_REV [cytosol] → nonanoic acid [extracellular]. (reversible) (No7), encoded by FABP1.
- 4.6296e-05 prot_O15540 [cytosol] + pmet_HMR_0176_REV [cytosol] → nonanoic acid [extracellular]. (reversible) (No8), encoded by FABP7.
- 4.6296e-05 prot_Q01469 [cytosol] + pmet_HMR_0176_REV [cytosol] → nonanoic acid [extracellular]. (reversible) (No9), encoded by FABP5.
- 4.6296e-05 prot_Q6P1M0 [cytosol] + pmet_HMR_0176_REV [cytosol] → nonanoic acid [extracellular]. (reversible) (No10), encoded by SLC27A4.
- 4.6296e-05 prot_P51161 [cytosol] + pmet_HMR_0176_REV [cytosol] → nonanoic acid [extracellular]. (reversible) (No11), encoded by FABP6.
- 4.6296e-05 prot_P15090 [cytosol] + pmet_HMR_0176_REV [cytosol] → nonanoic acid [extracellular]. (reversible) (No12), encoded by FABP4.
- 4.6296e-05 prot_A6NFH5 [cytosol] + pmet_HMR_0176_REV [cytosol] → nonanoic acid [extracellular]. (reversible) (No13), encoded by FABP12.
- 4.6296e-05 prot_Q0Z7S8 [cytosol] + pmet_HMR_0176_REV [cytosol] → nonanoic acid [extracellular]. (reversible) (No14), encoded by FABP9.
- 4.6296e-05 prot_P05413 [cytosol] + pmet_HMR_0176 [extracellular] → nonanoic acid [cytosol]. (No2), encoded by FABP3.
- 4.6296e-05 prot_Q6PCB7 [cytosol] + pmet_HMR_0176 [extracellular] → nonanoic acid [cytosol]. (No3), encoded by SLC27A1.
- 4.6296e-05 prot_P16671 [cytosol] + pmet_HMR_0176 [extracellular] → nonanoic acid [cytosol]. (No4), encoded by CD36.
- 4.6296e-05 prot_Q5K4L6 [cytosol] + pmet_HMR_0176 [extracellular] → nonanoic acid [cytosol]. (No5), encoded by SLC27A3.
- 4.6296e-05 prot_P12104 [cytosol] + pmet_HMR_0176 [extracellular] → nonanoic acid [cytosol]. (No6), encoded by FABP2.
- 4.6296e-05 prot_P07148 [cytosol] + pmet_HMR_0176 [extracellular] → nonanoic acid [cytosol]. (No7), encoded by FABP1.
- 4.6296e-05 prot_O15540 [cytosol] + pmet_HMR_0176 [extracellular] → nonanoic acid [cytosol]. (No8), encoded by FABP7.
- 4.6296e-05 prot_Q01469 [cytosol] + pmet_HMR_0176 [extracellular] → nonanoic acid [cytosol]. (No9), encoded by FABP5.
- 4.6296e-05 prot_Q6P1M0 [cytosol] + pmet_HMR_0176 [extracellular] → nonanoic acid [cytosol]. (No10), encoded by SLC27A4.
- 4.6296e-05 prot_P51161 [cytosol] + pmet_HMR_0176 [extracellular] → nonanoic acid [cytosol]. (No11), encoded by FABP6.
- 4.6296e-05 prot_P15090 [cytosol] + pmet_HMR_0176 [extracellular] → nonanoic acid [cytosol]. (No12), encoded by FABP4.
- 4.6296e-05 prot_A6NFH5 [cytosol] + pmet_HMR_0176 [extracellular] → nonanoic acid [cytosol]. (No13), encoded by FABP12.
- 4.6296e-05 prot_Q0Z7S8 [cytosol] + pmet_HMR_0176 [extracellular] → nonanoic acid [cytosol]. (No14), encoded by FABP9.
- octanoic acid → pmet_HMR_0173 in the extracellular. (arm), encoded by SLC27A6 or FABP3 or SLC27A1 or CD36 or SLC27A3 or FABP2 or FABP1 or FABP7 or FABP5 or SLC27A4 or FABP6 or FABP4 or FABP12 or FABP9.
- 4.6296e-05 prot_Q9Y2P4 [cytosol] + pmet_HMR_0173 [extracellular] → octanoic acid [cytosol]. (No1), encoded by SLC27A6.
- octanoic acid → pmet_HMR_0173_REV in the cytosol. (reversible) (arm), encoded by SLC27A6 or FABP3 or SLC27A1 or CD36 or SLC27A3 or FABP2 or FABP1 or FABP7 or FABP5 or SLC27A4 or FABP6 or FABP4 or FABP12 or FABP9.
- 4.6296e-05 prot_Q9Y2P4 [cytosol] + pmet_HMR_0173_REV [cytosol] → octanoic acid [extracellular]. (reversible) (No1), encoded by SLC27A6.
- 4.6296e-05 prot_P05413 [cytosol] + pmet_HMR_0173_REV [cytosol] → octanoic acid [extracellular]. (reversible) (No2), encoded by FABP3.
- 4.6296e-05 prot_Q6PCB7 [cytosol] + pmet_HMR_0173_REV [cytosol] → octanoic acid [extracellular]. (reversible) (No3), encoded by SLC27A1.
- 4.6296e-05 prot_P16671 [cytosol] + pmet_HMR_0173_REV [cytosol] → octanoic acid [extracellular]. (reversible) (No4), encoded by CD36.
- 4.6296e-05 prot_Q5K4L6 [cytosol] + pmet_HMR_0173_REV [cytosol] → octanoic acid [extracellular]. (reversible) (No5), encoded by SLC27A3.
- 4.6296e-05 prot_P12104 [cytosol] + pmet_HMR_0173_REV [cytosol] → octanoic acid [extracellular]. (reversible) (No6), encoded by FABP2.
- 4.6296e-05 prot_P07148 [cytosol] + pmet_HMR_0173_REV [cytosol] → octanoic acid [extracellular]. (reversible) (No7), encoded by FABP1.
- 4.6296e-05 prot_O15540 [cytosol] + pmet_HMR_0173_REV [cytosol] → octanoic acid [extracellular]. (reversible) (No8), encoded by FABP7.
- 4.6296e-05 prot_Q01469 [cytosol] + pmet_HMR_0173_REV [cytosol] → octanoic acid [extracellular]. (reversible) (No9), encoded by FABP5.
- 4.6296e-05 prot_Q6P1M0 [cytosol] + pmet_HMR_0173_REV [cytosol] → octanoic acid [extracellular]. (reversible) (No10), encoded by SLC27A4.
- 4.6296e-05 prot_P51161 [cytosol] + pmet_HMR_0173_REV [cytosol] → octanoic acid [extracellular]. (reversible) (No11), encoded by FABP6.
- 4.6296e-05 prot_P15090 [cytosol] + pmet_HMR_0173_REV [cytosol] → octanoic acid [extracellular]. (reversible) (No12), encoded by FABP4.
- 4.6296e-05 prot_A6NFH5 [cytosol] + pmet_HMR_0173_REV [cytosol] → octanoic acid [extracellular]. (reversible) (No13), encoded by FABP12.
- 4.6296e-05 prot_Q0Z7S8 [cytosol] + pmet_HMR_0173_REV [cytosol] → octanoic acid [extracellular]. (reversible) (No14), encoded by FABP9.
- 4.6296e-05 prot_P05413 [cytosol] + pmet_HMR_0173 [extracellular] → octanoic acid [cytosol]. (No2), encoded by FABP3.
- 4.6296e-05 prot_Q6PCB7 [cytosol] + pmet_HMR_0173 [extracellular] → octanoic acid [cytosol]. (No3), encoded by SLC27A1.
- 4.6296e-05 prot_P16671 [cytosol] + pmet_HMR_0173 [extracellular] → octanoic acid [cytosol]. (No4), encoded by CD36.
- 4.6296e-05 prot_Q5K4L6 [cytosol] + pmet_HMR_0173 [extracellular] → octanoic acid [cytosol]. (No5), encoded by SLC27A3.
- 4.6296e-05 prot_P12104 [cytosol] + pmet_HMR_0173 [extracellular] → octanoic acid [cytosol]. (No6), encoded by FABP2.
- 4.6296e-05 prot_P07148 [cytosol] + pmet_HMR_0173 [extracellular] → octanoic acid [cytosol]. (No7), encoded by FABP1.
- 4.6296e-05 prot_O15540 [cytosol] + pmet_HMR_0173 [extracellular] → octanoic acid [cytosol]. (No8), encoded by FABP7.
- 4.6296e-05 prot_Q01469 [cytosol] + pmet_HMR_0173 [extracellular] → octanoic acid [cytosol]. (No9), encoded by FABP5.
- 4.6296e-05 prot_Q6P1M0 [cytosol] + pmet_HMR_0173 [extracellular] → octanoic acid [cytosol]. (No10), encoded by SLC27A4.
- 4.6296e-05 prot_P51161 [cytosol] + pmet_HMR_0173 [extracellular] → octanoic acid [cytosol]. (No11), encoded by FABP6.
- 4.6296e-05 prot_P15090 [cytosol] + pmet_HMR_0173 [extracellular] → octanoic acid [cytosol]. (No12), encoded by FABP4.
- 4.6296e-05 prot_A6NFH5 [cytosol] + pmet_HMR_0173 [extracellular] → octanoic acid [cytosol]. (No13), encoded by FABP12.
- 4.6296e-05 prot_Q0Z7S8 [cytosol] + pmet_HMR_0173 [extracellular] → octanoic acid [cytosol]. (No14), encoded by FABP9.
- undecylic acid → pmet_HMR_0183 in the extracellular. (arm), encoded by SLC27A6 or FABP3 or SLC27A1 or CD36 or SLC27A3 or FABP2 or FABP1 or FABP7 or FABP5 or SLC27A4 or FABP6 or FABP4 or FABP12 or FABP9.
- 4.6296e-05 prot_Q9Y2P4 [cytosol] + pmet_HMR_0183 [extracellular] → undecylic acid [cytosol]. (No1), encoded by SLC27A6.
- undecylic acid → pmet_HMR_0183_REV in the cytosol. (reversible) (arm), encoded by SLC27A6 or FABP3 or SLC27A1 or CD36 or SLC27A3 or FABP2 or FABP1 or FABP7 or FABP5 or SLC27A4 or FABP6 or FABP4 or FABP12 or FABP9.
- 4.6296e-05 prot_Q9Y2P4 [cytosol] + pmet_HMR_0183_REV [cytosol] → undecylic acid [extracellular]. (reversible) (No1), encoded by SLC27A6.
- 4.6296e-05 prot_P05413 [cytosol] + pmet_HMR_0183_REV [cytosol] → undecylic acid [extracellular]. (reversible) (No2), encoded by FABP3.
- 4.6296e-05 prot_Q6PCB7 [cytosol] + pmet_HMR_0183_REV [cytosol] → undecylic acid [extracellular]. (reversible) (No3), encoded by SLC27A1.
- 4.6296e-05 prot_P16671 [cytosol] + pmet_HMR_0183_REV [cytosol] → undecylic acid [extracellular]. (reversible) (No4), encoded by CD36.
- 4.6296e-05 prot_Q5K4L6 [cytosol] + pmet_HMR_0183_REV [cytosol] → undecylic acid [extracellular]. (reversible) (No5), encoded by SLC27A3.
- 4.6296e-05 prot_P12104 [cytosol] + pmet_HMR_0183_REV [cytosol] → undecylic acid [extracellular]. (reversible) (No6), encoded by FABP2.
- 4.6296e-05 prot_P07148 [cytosol] + pmet_HMR_0183_REV [cytosol] → undecylic acid [extracellular]. (reversible) (No7), encoded by FABP1.
- 4.6296e-05 prot_O15540 [cytosol] + pmet_HMR_0183_REV [cytosol] → undecylic acid [extracellular]. (reversible) (No8), encoded by FABP7.
- 4.6296e-05 prot_Q01469 [cytosol] + pmet_HMR_0183_REV [cytosol] → undecylic acid [extracellular]. (reversible) (No9), encoded by FABP5.
- 4.6296e-05 prot_Q6P1M0 [cytosol] + pmet_HMR_0183_REV [cytosol] → undecylic acid [extracellular]. (reversible) (No10), encoded by SLC27A4.
- 4.6296e-05 prot_P51161 [cytosol] + pmet_HMR_0183_REV [cytosol] → undecylic acid [extracellular]. (reversible) (No11), encoded by FABP6.
- 4.6296e-05 prot_P15090 [cytosol] + pmet_HMR_0183_REV [cytosol] → undecylic acid [extracellular]. (reversible) (No12), encoded by FABP4.
- 4.6296e-05 prot_A6NFH5 [cytosol] + pmet_HMR_0183_REV [cytosol] → undecylic acid [extracellular]. (reversible) (No13), encoded by FABP12.
- 4.6296e-05 prot_Q0Z7S8 [cytosol] + pmet_HMR_0183_REV [cytosol] → undecylic acid [extracellular]. (reversible) (No14), encoded by FABP9.
- 4.6296e-05 prot_P05413 [cytosol] + pmet_HMR_0183 [extracellular] → undecylic acid [cytosol]. (No2), encoded by FABP3.
- 4.6296e-05 prot_Q6PCB7 [cytosol] + pmet_HMR_0183 [extracellular] → undecylic acid [cytosol]. (No3), encoded by SLC27A1.
- 4.6296e-05 prot_P16671 [cytosol] + pmet_HMR_0183 [extracellular] → undecylic acid [cytosol]. (No4), encoded by CD36.
- 4.6296e-05 prot_Q5K4L6 [cytosol] + pmet_HMR_0183 [extracellular] → undecylic acid [cytosol]. (No5), encoded by SLC27A3.
- 4.6296e-05 prot_P12104 [cytosol] + pmet_HMR_0183 [extracellular] → undecylic acid [cytosol]. (No6), encoded by FABP2.
- 4.6296e-05 prot_P07148 [cytosol] + pmet_HMR_0183 [extracellular] → undecylic acid [cytosol]. (No7), encoded by FABP1.
- 4.6296e-05 prot_O15540 [cytosol] + pmet_HMR_0183 [extracellular] → undecylic acid [cytosol]. (No8), encoded by FABP7.
- 4.6296e-05 prot_Q01469 [cytosol] + pmet_HMR_0183 [extracellular] → undecylic acid [cytosol]. (No9), encoded by FABP5.
- 4.6296e-05 prot_Q6P1M0 [cytosol] + pmet_HMR_0183 [extracellular] → undecylic acid [cytosol]. (No10), encoded by SLC27A4.
- 4.6296e-05 prot_P51161 [cytosol] + pmet_HMR_0183 [extracellular] → undecylic acid [cytosol]. (No11), encoded by FABP6.
- 4.6296e-05 prot_P15090 [cytosol] + pmet_HMR_0183 [extracellular] → undecylic acid [cytosol]. (No12), encoded by FABP4.
- 4.6296e-05 prot_A6NFH5 [cytosol] + pmet_HMR_0183 [extracellular] → undecylic acid [cytosol]. (No13), encoded by FABP12.
- 4.6296e-05 prot_Q0Z7S8 [cytosol] + pmet_HMR_0183 [extracellular] → undecylic acid [cytosol]. (No14), encoded by FABP9.
- valeric acid → pmet_HMR_0164 in the extracellular. (arm), encoded by SLC27A6 or FABP3 or SLC27A1 or CD36 or SLC27A3 or FABP2 or FABP1 or FABP7 or FABP5 or SLC27A4 or FABP6 or FABP4 or FABP12 or FABP9.
- 4.6296e-05 prot_Q9Y2P4 [cytosol] + pmet_HMR_0164 [extracellular] → valeric acid [cytosol]. (No1), encoded by SLC27A6.
- valeric acid → pmet_HMR_0164_REV in the cytosol. (reversible) (arm), encoded by SLC27A6 or FABP3 or SLC27A1 or CD36 or SLC27A3 or FABP2 or FABP1 or FABP7 or FABP5 or SLC27A4 or FABP6 or FABP4 or FABP12 or FABP9.
- 4.6296e-05 prot_Q9Y2P4 [cytosol] + pmet_HMR_0164_REV [cytosol] → valeric acid [extracellular]. (reversible) (No1), encoded by SLC27A6.
- 4.6296e-05 prot_P05413 [cytosol] + pmet_HMR_0164_REV [cytosol] → valeric acid [extracellular]. (reversible) (No2), encoded by FABP3.
- 4.6296e-05 prot_Q6PCB7 [cytosol] + pmet_HMR_0164_REV [cytosol] → valeric acid [extracellular]. (reversible) (No3), encoded by SLC27A1.
- 4.6296e-05 prot_P16671 [cytosol] + pmet_HMR_0164_REV [cytosol] → valeric acid [extracellular]. (reversible) (No4), encoded by CD36.
- 4.6296e-05 prot_Q5K4L6 [cytosol] + pmet_HMR_0164_REV [cytosol] → valeric acid [extracellular]. (reversible) (No5), encoded by SLC27A3.
- 4.6296e-05 prot_P12104 [cytosol] + pmet_HMR_0164_REV [cytosol] → valeric acid [extracellular]. (reversible) (No6), encoded by FABP2.
- 4.6296e-05 prot_P07148 [cytosol] + pmet_HMR_0164_REV [cytosol] → valeric acid [extracellular]. (reversible) (No7), encoded by FABP1.
- 4.6296e-05 prot_O15540 [cytosol] + pmet_HMR_0164_REV [cytosol] → valeric acid [extracellular]. (reversible) (No8), encoded by FABP7.
- 4.6296e-05 prot_Q01469 [cytosol] + pmet_HMR_0164_REV [cytosol] → valeric acid [extracellular]. (reversible) (No9), encoded by FABP5.
- 4.6296e-05 prot_Q6P1M0 [cytosol] + pmet_HMR_0164_REV [cytosol] → valeric acid [extracellular]. (reversible) (No10), encoded by SLC27A4.
- 4.6296e-05 prot_P51161 [cytosol] + pmet_HMR_0164_REV [cytosol] → valeric acid [extracellular]. (reversible) (No11), encoded by FABP6.
- 4.6296e-05 prot_P15090 [cytosol] + pmet_HMR_0164_REV [cytosol] → valeric acid [extracellular]. (reversible) (No12), encoded by FABP4.
- 4.6296e-05 prot_A6NFH5 [cytosol] + pmet_HMR_0164_REV [cytosol] → valeric acid [extracellular]. (reversible) (No13), encoded by FABP12.
- 4.6296e-05 prot_Q0Z7S8 [cytosol] + pmet_HMR_0164_REV [cytosol] → valeric acid [extracellular]. (reversible) (No14), encoded by FABP9.
- 4.6296e-05 prot_P05413 [cytosol] + pmet_HMR_0164 [extracellular] → valeric acid [cytosol]. (No2), encoded by FABP3.
- 4.6296e-05 prot_Q6PCB7 [cytosol] + pmet_HMR_0164 [extracellular] → valeric acid [cytosol]. (No3), encoded by SLC27A1.
- 4.6296e-05 prot_P16671 [cytosol] + pmet_HMR_0164 [extracellular] → valeric acid [cytosol]. (No4), encoded by CD36.
- 4.6296e-05 prot_Q5K4L6 [cytosol] + pmet_HMR_0164 [extracellular] → valeric acid [cytosol]. (No5), encoded by SLC27A3.
- 4.6296e-05 prot_P12104 [cytosol] + pmet_HMR_0164 [extracellular] → valeric acid [cytosol]. (No6), encoded by FABP2.
- 4.6296e-05 prot_P07148 [cytosol] + pmet_HMR_0164 [extracellular] → valeric acid [cytosol]. (No7), encoded by FABP1.
- 4.6296e-05 prot_O15540 [cytosol] + pmet_HMR_0164 [extracellular] → valeric acid [cytosol]. (No8), encoded by FABP7.
- 4.6296e-05 prot_Q01469 [cytosol] + pmet_HMR_0164 [extracellular] → valeric acid [cytosol]. (No9), encoded by FABP5.
- 4.6296e-05 prot_Q6P1M0 [cytosol] + pmet_HMR_0164 [extracellular] → valeric acid [cytosol]. (No10), encoded by SLC27A4.
- 4.6296e-05 prot_P51161 [cytosol] + pmet_HMR_0164 [extracellular] → valeric acid [cytosol]. (No11), encoded by FABP6.
- 4.6296e-05 prot_P15090 [cytosol] + pmet_HMR_0164 [extracellular] → valeric acid [cytosol]. (No12), encoded by FABP4.
- 4.6296e-05 prot_A6NFH5 [cytosol] + pmet_HMR_0164 [extracellular] → valeric acid [cytosol]. (No13), encoded by FABP12.
- 4.6296e-05 prot_Q0Z7S8 [cytosol] + pmet_HMR_0164 [extracellular] → valeric acid [cytosol]. (No14), encoded by FABP9.
- phytanic acid [extracellular] → phytanic acid [cytosol]. HMR_0440, no gene assigned.
- phytanic acid [cytosol] → phytanic acid [peroxisome]. HMR 3478, no gene assigned.
- D-lactate [extracellular] + H+ [extracellular] → D-lactate [cytosol] + H+ [cytosol]. HMR_3858, encoded by SLC16A8 or SLC16A6 or SLC16A7 or SLC16A3 or SLC16A1 or SLC16A4 or SLC16A5.
- D-lactate [cytosol] + H+ [cytosol] → D-lactate [mitochondria] + H+ [mitochondria]. HMR_8513, encoded by SLC16A1.
- D-lactate [mitochondria] + H+ [mitochondria] → D-lactate [cytosol] + H+ [cytosol]. (reversible), encoded by SLC16A1.
- ATP + H2O → ADP + H+ + Pi in the cytosol. HMR_3964, no gene assigned.
- NH3 [cytosol] → NH3 [extracellular]. HMR_4873, encoded by RHAG.
- H2O [cytosol] → H2O [extracellular]. HMR_4885, encoded by AQP6 or SLC5A1 or AQP8 or AQP10 or AQP5 or AQP7 or AQP3 or AQP2 or AQP4 or AQP1 or AQP7B.
- O2 [cytosol] → O2 [extracellular]. HMR_4896, no gene assigned.
- 3 Na+ [extracellular] + Pi [extracellular] → 3 Na+ [cytosol] + Pi [cytosol]. HMR_4910, encoded by SLC17A2 or SLC17A3 or SLC17A1 or SLC34A1 or SLC17A4 or SLC34A2.
- 3 Na+ [extracellular] + 2 Pi [extracellular] → 3 Na+ [cytosol] + 2 Pi [cytosol]. HMR_4911, encoded by SLC20A1 or SLC20A2.
- 2 Na+ [extracellular] + Pi [extracellular] → 2 Na+ [cytosol] + Pi [cytosol]. HMR_4912, encoded by SLC20A1 or SLC20A2 or SLC34A3.
- CO2 [cytosol] → CO2 [extracellular]. HMR_4919, no gene assigned.
- 3 Na+ [extracellular] + succinate [extracellular] → 3 Na+ [cytosol] + succinate [cytosol]. HMR_4938, encoded by SLC13A3.
- 2 Na+ [extracellular] + succinate [extracellular] → 2 Na+ [cytosol] + succinate [cytosol]. HMR_4939, encoded by SLC13A2.
- glucosamine [extracellular] → glucosamine [cytosol]. HMR_4996, encoded by SLC2A1 or SLC2A2 or SLC2A4.
- NH4+ [cytosol] → NH4+ [extracellular]. HMR_5023, encoded by RHAG.
- HDL remnant [extracellular] → HDL remnant [lysosome]. HMR_5232, no gene assigned.
- HDL [endoplasmic reticulum] → HDL [extracellular]. HMR_5236, no gene assigned.
- LDL remnant [extracellular] → LDL remnant [lysosome]. HMR_5237, no gene assigned.
- LDL [endoplasmic reticulum] → LDL [extracellular]. HMR_5240, no gene assigned.
- chylomicron remnant [extracellular] → chylomicron remnant [lysosome]. HMR_5246, encoded by LDLR.
- ATP [cytosol] → ATP [extracellular]. HMR_5303, no gene assigned.
- H+ [extracellular] + Pi [extracellular] → H+ [cytosol] + Pi [cytosol]. HMR_5413, encoded by SLC20A1 or SLC20A2.
- H+ [cytosol] + Na+ [extracellular] → H+ [extracellular] + Na+ [cytosol]. HMR_5430, encoded by SLC9A3 or SLC9A1 or SLC9A2 or SLC9A5 or SLC9A4 or SLC9A9.
- K+ [cytosol] → K+ [extracellular]. HMR_5433, encoded by (ABCC8 and KCNJ8) or (ABCC9 and KCNJ8) or (ABCC8 and KCNJ11) or (ABCC9 and KCNJ11).
- citrate [extracellular] + H+ [extracellular] → citrate [cytosol] + H+ [cytosol]. HMR_5993, no gene assigned.
- citrate [extracellular] + Na+ [extracellular] → citrate [cytosol] + Na+ [cytosol]. HMR_5994, encoded by SLC13A2 or SLC13A5.
- citrate [extracellular] + 2 Na+ [extracellular] → citrate [cytosol] + 2 Na+ [cytosol]. HMR_5995, encoded by SLC13A2.
- citrate [extracellular] + 3 Na+ [extracellular] → citrate [cytosol] + 3 Na+ [cytosol]. HMR_5996, encoded by SLC7A6 or SLC13A3.
- citrate [extracellular] + 4 Na+ [extracellular] → citrate [cytosol] + 4 Na+ [cytosol]. HMR_5997, encoded by SLC13A5.
- Na+ [extracellular] + Pi [extracellular] → Na+ [cytosol] + Pi [cytosol]. HMR_6057, encoded by SLC17A1.
- ATP [cytosol] + H2O [cytosol] + lipoic acid [extracellular] + 2 Na+ [extracellular] → ADP [cytosol] + H+ [cytosol] + lipoic acid [cytosol] + 2 Na+ [cytosol] + Pi [cytosol]. HMR_6406, encoded by SLC5A6.
- gamma-tocotrienol [extracellular] → gamma-tocotrienol [cytosol]. HMR_6439, no gene assigned.
- gamma-tocotrienol [cytosol] → gamma-tocotrienol [endoplasmic reticulum]. HMR_6440, no gene assigned.
- gamma-tocotrienol [endoplasmic reticulum] → gamma-tocotrienol [cytosol]. (reversible), no gene assigned.
- retinol [extracellular] → retinol [cytosol]. HMR_6628, encoded by (RBP1 and STRA6 and RBP4) or (RBP2 and STRA6 and RBP4).
- retinol [cytosol] → retinol [endoplasmic reticulum]. HMR 6629, no gene assigned.
- retinol [endoplasmic reticulum] → retinol [cytosol]. (reversible), no gene assigned.
- benzo[a]pyrene [extracellular] → benzo[a]pyrene [cytosol]. HMR_7109, no gene assigned.
- naphthalene [extracellular] → naphthalene [cytosol]. HMR_7111, no gene assigned.
- aflatoxin B1 [extracellular] → aflatoxin B1 [cytosol]. HMR_7113, no gene assigned.
- trichloroethene [extracellular] → trichloroethene [cytosol]. HMR_7115, no gene assigned.
- bromobenzene [extracellular] → bromobenzene [cytosol]. HMR_7117, no gene assigned.
- 7,12-dimethylbenz[a]anthracene [extracellular] → 7,12-dimethylbenz[a]anthracene [cytosol]. HMR_7119, no gene assigned.
- 4-(n-nitrosomethylamino)-1-(3-pyridyl)-1-butanone [extracellular] → 4-(n-nitrosomethylamino)-1-(3-pyridyl)-1-butanone [cytosol]. HMR_7121, no gene assigned.
- 1-nitronaphthalene [extracellular] → 1-nitronaphthalene [cytosol]. HMR_7123, no gene assigned.
- 1,1-dichloroethylene [extracellular] → 1,1-dichloroethylene [cytosol]. HMR_7125, no gene assigned.
- 1,2-dibromoethane [extracellular] → 1,2-dibromoethane [cytosol]. HMR_7127, no gene assigned.
- heparan sulfate proteoglycan [Golgi apparatus] → heparan sulfate proteoglycan [extracellular]. HMR_7223, no gene assigned.
- heparan sulfate proteoglycan [extracellular] → heparan sulfate proteoglycan [lysosome]. HMR_7224, no gene assigned.
- keratan sulfate I [Golgi apparatus] → keratan sulfate I [extracellular]. HMR_7372, no gene assigned.
- keratan sulfate I [extracellular] → keratan sulfate I [lysosome]. HMR_7374, no gene assigned.
- keratan sulfate II (core 2-linked) [Golgi apparatus] → keratan sulfate II (core 2-linked) [extracellular]. HMR_7453, no gene assigned.
- keratan sulfate II (core 2-linked) [extracellular] → keratan sulfate II (core 2-linked) [lysosome]. HMR_7454, no gene assigned.
- keratan sulfate II (core 4-linked) [Golgi apparatus] → keratan sulfate II (core 4-linked) [extracellular]. HMR_7482, no gene assigned.
- keratan sulfate II (core 4-linked) [extracellular] → keratan sulfate II (core 4-linked) [lysosome]. HMR_7483, no gene assigned.
- chondroitin sulfate A (GalNAc4S-GlcA) proteoglycan [Golgi apparatus] → chondroitin sulfate A (GalNAc4S-GlcA) proteoglycan [extracellular]. HMR_7499, encoded by SLC29A2.
- chondroitin sulfate A (GalNAc4S-GlcA) proteoglycan [extracellular] → chondroitin sulfate A (GalNAc4S-GlcA) proteoglycan [lysosome]. HMR_7500, no gene assigned.
- chondroitin sulfate B - dermatan sulfate (IdoA2S-GalNAc4S) proteoglycan [Golgi apparatus] → chondroitin sulfate B - dermatan sulfate (IdoA2S-GalNAc4S) proteoglycan [extracellular]. HMR_7511, no gene assigned.
- chondroitin sulfate B - dermatan sulfate (IdoA2S-GalNAc4S) proteoglycan [extracellular] → chondroitin sulfate B - dermatan sulfate (IdoA2S-GalNAc4S) proteoglycan [lysosome]. HMR_7512, no gene assigned.
- chondroitin sulfate C (GalNAc6S-GlcA) proteoglycan [Golgi apparatus] → chondroitin sulfate C (GalNAc6S-GlcA) proteoglycan [extracellular]. HMR_7523, no gene assigned.
- chondroitin sulfate C (GalNAc6S-GlcA) proteoglycan [extracellular] → chondroitin sulfate C (GalNAc6S-GlcA) proteoglycan [lysosome]. HMR_7524, no gene assigned.
- chondroitin sulfate D (GlcNAc6S-GlcA2S) proteoglycan [Golgi apparatus] → chondroitin sulfate D (GlcNAc6S-GlcA2S) proteoglycan [extracellular]. HMR_7539, no gene assigned.
- chondroitin sulfate D (GlcNAc6S-GlcA2S) proteoglycan [extracellular] → chondroitin sulfate D (GlcNAc6S-GlcA2S) proteoglycan [lysosome]. HMR_7540, no gene assigned.
- chondroitin sulfate E (GalNAc4,6diS-GlcA) proteoglycan [Golgi apparatus] → chondroitin sulfate E (GalNAc4,6diS-GlcA) proteoglycan [extracellular]. HMR_7555, no gene assigned.
- chondroitin sulfate E (GalNAc4,6diS-GlcA) proteoglycan [extracellular] → chondroitin sulfate E (GalNAc4,6diS-GlcA) proteoglycan [lysosome]. HMR_7556, no gene assigned.
- PA6 [Golgi apparatus] → PA6 [extracellular]. HMR_7579, no gene assigned.
- PA6 [extracellular] → PA6 [lysosome]. HMR_7581, no gene assigned.
- 3 5-hydroxy-L-tryptophan [cytosol] + 2 ATP [cytosol] + 2 H2O [cytosol] → 3 5-hydroxy-L-tryptophan [extracellular] + 2 ADP [cytosol] + 2 H+ [cytosol] + 2 Pi [cytosol]. HMR_7634, encoded by SLC18A1 or SLC18A2.
- cys-gly [extracellular] + 2 H+ [extracellular] → cys-gly [cytosol] + 2 H+ [cytosol]. HMR_7680, encoded by SLC15A1 or SLC15A2.
- NAD+ [cytosol] → NAD+ [extracellular]. HMR_7774, no gene assigned.
- ADP [cytosol] → ADP [extracellular]. HMR_7781, no gene assigned.
- Na+ [extracellular] + selenate [extracellular] → Na+ [cytosol] + selenate [cytosol]. HMR_7904, encoded by SLC13A1.
- norepinephrine sulfate [cytosol] → norepinephrine sulfate [extracellular]. HMR_8095, no gene assigned.
- 4-pyridoxate [cytosol] + ATP [cytosol] + H2O [cytosol] → 4-pyridoxate [extracellular] + ADP [cytosol] + H+ [cytosol] + Pi [cytosol]. HMR_8103, no gene assigned.
- L-arabitol [cytosol] → L-arabitol [extracellular]. HMR_8343, no gene assigned.
- H2O2 [cytosol] → H2O2 [extracellular]. HMR_8408, no gene assigned.
- tyramine-O-sulfate [cytosol] → tyramine-O-sulfate [extracellular]. HMR_8536, no gene assigned.
- aquacob(III)alamin [extracellular] → aquacob(III)alamin [cytosol]. HMR_8612, no gene assigned.
- 3-mercaptolactate-cysteine-disulfide [cytosol] → 3-mercaptolactate-cysteine-disulfide [extracellular]. HMR_8686, no gene assigned.
- dopamine-3-O-sulfate [cytosol] → dopamine-3-O-sulfate [extracellular]. HMR_8723, no gene assigned.
- 3 Na+ [extracellular] + selenate [extracellular] → 3 Na+ [cytosol] + selenate [cytosol]. HMR_8732, encoded by SLC13A1.
- D-tagatose [extracellular] → D-tagatose [cytosol]. HMR_8760, no gene assigned.
- 3,5,3-triiodothyronine-4-sulfate [cytosol] → 3,5,3-triiodothyronine-4-sulfate [extracellular]. HMR_8849, no gene assigned.
- glycerate [cytosol] → glycerate [extracellular]. HMR_8893, no gene assigned.
- lactose [Golgi apparatus] → lactose [cytosol]. HMR_8913, no gene assigned.
- lactose [cytosol] → lactose [lysosome]. HMR_8763, no gene assigned.
- lactose [lysosome] → lactose [cytosol]. (reversible), no gene assigned.
- Na+ [extracellular] + NH3 [cytosol] → Na+ [cytosol] + NH3 [extracellular]. HMR_8925, encoded by SLC9A3 or SLC9A1 or SLC9A2.
- lipoic acid [extracellular] + 2 Na+ [extracellular] → lipoic acid [cytosol] + 2 Na+ [cytosol]. HMR 9608, encoded by SLC5A6.
- Na+ [extracellular] + succinate [extracellular] → Na+ [cytosol] + succinate [cytosol]. Na+/succinate symporter, encoded by SLC13A2.
- creatine-phosphate [mitochondria] → creatine-phosphate [cytosol]. HMR_8430, no gene assigned.
- creatine-phosphate [cytosol] → creatine-phosphate [extracellular]. Transport of Creatine Phosphate, Extracellular (Assumed Diffusion), no gene assigned.
- creatine-phosphate [extracellular] → creatine-phosphate [cytosol]. Transport of Creatine Phosphate, Extracellular (Assumed Diffusion) (reversible), no gene assigned.
- (S)-3-sulfolactate [mitochondria] → (S)-3-sulfolactate [cytosol]. HMR_8070, no gene assigned.
- (S)-3-sulfolactate [cytosol] → (S)-3-sulfolactate [extracellular]. HMR_8071, no gene assigned.
- SAM [cytosol] → SAM [mitochondria]. HMR_9015, encoded by SLC25A26.
- CDP [cytosol] → CDP [mitochondria]. HMR 9019, no gene assigned.
- FAD [cytosol] → FAD [mitochondria]. HMR_9020, encoded by SLC25A32.
- 10,11-dihydro-LTB4-CoA [cytosol] → 10,11-dihydro-LTB4-CoA [mitochondria]. HMR_1267, no gene assigned.
- isocaproic-aldehyde [mitochondria] → isocaproic-aldehyde [cytosol]. HMR_1930, no gene assigned.
- isocaproic-aldehyde [cytosol] → isocaproic-aldehyde [extracellular]. HMR_8100, no gene assigned.
- isocaproic-aldehyde [extracellular] → isocaproic-aldehyde [cytosol]. (reversible), no gene assigned.
- isocaproic-aldehyde [cytosol] → isocaproic-aldehyde [endoplasmic reticulum]. 4-Methylpentanal Transport, Endoplasmatic Reticulum, no gene assigned.
- isocaproic-aldehyde [endoplasmic reticulum] → isocaproic-aldehyde [cytosol]. 4-Methylpentanal Transport, Endoplasmatic Reticulum (reversible), no gene assigned.
- aldosterone [mitochondria] → aldosterone [cytosol]. HMR_2012, no gene assigned.
- aldosterone [cytosol] → aldosterone [extracellular]. HMR_2013, no gene assigned.
- aldosterone [extracellular] → aldosterone [cytosol]. (reversible), no gene assigned.
- H2O2 [cytosol] → H2O2 [mitochondria]. HMR_3946, no gene assigned.
- aminoacetone [mitochondria] → aminoacetone [cytosol]. HMR_3954, no gene assigned.
- aminoacetone [cytosol] → aminoacetone [extracellular]. Assumed Passive Diffusion into Extracellular Space (reversible), no gene assigned.
- aminoacetone [extracellular] → aminoacetone [cytosol]. Assumed Passive Diffusion into Extracellular Space, no gene assigned.
- thiamin-PP [cytosol] + H+ [inner mitochondria] → H+ [mitochondria] + thiamin-PP [mitochondria]. HMR_4205, no gene assigned.
- protoporphyrinogen IX [cytosol] → protoporphyrinogen IX [mitochondria]. HMR_4754, encoded by ABCB6.
- dUMP [mitochondria] → dUMP [cytosol]. HMR_4850, no gene assigned.
- dUMP [cytosol] → dUMP [nucleus]. HMR_7859, no gene assigned.
- dUMP [nucleus] → dUMP [cytosol]. (reversible), no gene assigned.
- NH3 [cytosol] → NH3 [mitochondria]. HMR_4874, no gene assigned.
- H2O [cytosol] → H2O [mitochondria]. HMR_4888, encoded by AQP8.
- O2 [cytosol] → O2 [mitochondria]. HMR_4898, no gene assigned.
- ATP [cytosol] + Pi [mitochondria] → ATP [mitochondria] + Pi [cytosol]. HMR_4905, no gene assigned.
- CoA [cytosol] → CoA [mitochondria]. HMR_4914, encoded by SLC25A16 or SLC25A42.
- CO2 [cytosol] → CO2 [mitochondria]. HMR_4922, no gene assigned.
- dGMP [mitochondria] → dGMP [cytosol]. HMR_4998, no gene assigned.
- dGMP [cytosol] → dGMP [lysosome]. HMR_8492, no gene assigned.
- dGMP [lysosome] → dGMP [cytosol]. (reversible), no gene assigned.
- dihydrothymine [mitochondria] → dihydrothymine [cytosol]. HMR_5014, no gene assigned.
- dihydrothymine [cytosol] + Na+ [cytosol] → Na+ [extracellular] + dihydrothymine [extracellular]. Transport of 5, 6-Dihydrothymine, Sodium Symport (EC 3.1.1.4), no gene assigned.
- Na+ [extracellular] + dihydrothymine [extracellular] → dihydrothymine [cytosol] + Na+ [cytosol]. Transport of 5, 6-Dihydrothymine, Sodium Symport (reversible) (EC 3.1.1.4), no gene assigned.
- dihydrothymine [cytosol] → dihydrothymine [extracellular]. Transport of 5, 6-Dihydrothymine, Diffusion (EC 3.1.1.4), no gene assigned.
- dihydrothymine [extracellular] → dihydrothymine [cytosol]. Transport of 5, 6-Dihydrothymine, Diffusion (reversible) (EC 3.1.1.4), no gene assigned.
- NH4+ [cytosol] → NH4+ [mitochondria]. HMR_5022, encoded by RHAG or RHBG or RHCG.
- guanosine [mitochondria] → guanosine [cytosol]. HMR_5036, encoded by SLC29A1.
- guanosine [cytosol] → guanosine [extracellular]. HMR_5037, encoded by SLC29A1 or SLC29A2.
- guanosine [extracellular] + Na+ [extracellular] → guanosine [cytosol] + Na+ [cytosol]. HMR_5129, encoded by SLC28A2 or SLC28A3.
- guanosine [cytosol] → guanosine [lysosome]. HMR_7729, encoded by SLC29A3.
- guanosine [lysosome] → guanosine [cytosol]. (reversible), encoded by SLC29A3.
- guanosine [cytosol] + H+ [cytosol] → guanosine [extracellular] + H+ [extracellular]. Guanosine Transport in via Proton Symport Reversible (reversible), encoded by SLC28A3.
- guanosine [extracellular] + 2 Na+ [extracellular] → guanosine [cytosol] + 2 Na+ [cytosol]. HMR_6360, encoded by SLC28A3.
- guanosine [extracellular] + H+ [extracellular] → guanosine [cytosol] + H+ [cytosol]. Guanosine Transport in via Proton Symport Reversible, encoded by SLC28A3.
- guanosine [extracellular] → guanosine [cytosol]. (reversible), encoded by SLC29A1 or SLC29A2.
- Pi [cytosol] + H+ [inner mitochondria] → H+ [mitochondria] + Pi [mitochondria]. HMR_5043, encoded by SLC25A3.
- mitoApo-[ACP] [cytosol] → mitoApo-[ACP] [mitochondria]. HMR_5222, no gene assigned.
- mitothioredoxin [cytosol] → mitothioredoxin [mitochondria]. HMR_5223, no gene assigned.
- STAR [mitochondria] → STAR [cytosol]. HMR_5225, no gene assigned.
- STAR [cytosol] → STAR [lysosome]. HMR_5224, no gene assigned.
- ADP [cytosol] + ATP [mitochondria] → ADP [mitochondria] + ATP [cytosol]. HMR_6328, encoded by SLC25A5 or SLC25A4 or ENSG00000169100.
- ATP [mitochondria] + dUTP [cytosol] → ATP [cytosol] + dUTP [mitochondria]. HMR_6340, encoded by SLC25A19.
- ADP [mitochondria] + dUTP [cytosol] → ADP [cytosol] + dUTP [mitochondria]. HMR_6343, encoded by SLC25A19.
- dihydrolipoamide [cytosol] + H+ [inner mitochondria] → dihydrolipoamide [mitochondria] + H+ [mitochondria]. HMR 6408, no gene assigned.
- gamma-carboxyethyl-hydroxychroman [mitochondria] → gamma-carboxyethyl-hydroxychroman [cytosol]. HMR_6454, no gene assigned.
- 5-carboxy-gamma-chromanol [mitochondria] + H+ [mitochondria] → 5-carboxy-gamma-chromanol [cytosol] + H+ [cytosol]. HMR_6455, no gene assigned.
- FAD [mitochondria] + FADH2 [cytosol] → FAD [cytosol] + FADH2 [mitochondria]. HMR_6513, no gene assigned.
- H+ [cytosol] → H+ [mitochondria]. HMR_7638, encoded by SLC25A14 or UCP1 or SLC25A27 or UCP3 or UCP2.
- succinyl-CoA [cytosol] + H+ [inner mitochondria] → H+ [mitochondria] + succinyl-CoA [mitochondria]. HMR 7757, encoded by DBI.
- SAH [cytosol] + SAM [mitochondria] → SAH [mitochondria] + SAM [cytosol]. HMR_7769, encoded by SLC25A26.
- 10-formyl-THF-glu(5) [mitochondria] → 10-formyl-THF-glu(5) [cytosol]. HMR_7914, no gene assigned.
- 10-formyl-THF-glu(5) [cytosol] → 10-formyl-THF-glu(5) [lysosome]. HMR_7915, no gene assigned.
- 10-formyl-THF-glu(6) [mitochondria] → 10-formyl-THF-glu(6) [cytosol]. HMR_7917, no gene assigned.
- 10-formyl-THF-glu(6) [cytosol] → 10-formyl-THF-glu(6) [lysosome]. HMR_7918, no gene assigned.
- 10-formyl-THF-glu(7) [mitochondria] → 10-formyl-THF-glu(7) [cytosol]. HMR_7923, no gene assigned.
- 10-formyl-THF-glu(7) [cytosol] → 10-formyl-THF-glu(7) [lysosome]. HMR_7924, no gene assigned.
- (24R)-24,25-dihydroxycalciol [mitochondria] → (24R)-24,25-dihydroxycalciol [cytosol]. HMR_8000, no gene assigned.
- (24R)-24,25-dihydroxycalciol [cytosol] → (24R)-24,25-dihydroxycalciol [extracellular]. HMR_8007, no gene assigned.
- 24R,25-dihyoxyvitamin D2 [mitochondria] → 24R,25-dihyoxyvitamin D2 [cytosol]. HMR_8001, no gene assigned.